Glycolysis / Gluconeogenesis in Bacillus tuaregi Marseille P2489
Subsystem of EMBL GEMs Bacillus tuaregi Marseille P2489, a genome-scale metabolic model of Bacillus tuaregi Marseille P2489. It holds 21 reactions and 30 genes.
The model file names no subsystems; reactions are grouped by the subsystem or pathway that their identifiers have in BiGG, VMH, KEGG or MetaCyc, so a group may be only a fragment of its pathway.

1. Alcohol dehydrogenase (ethanol, NADP), EC 1.1.1.1, 1.1.1.184, 1.1.1.2
   Ethanol + NADP+ <=> Acetaldehyde + H+ + NADPH  (cytosol)
   Genes: WP_071394015.1

2. Enolase, EC 4.2.1.11
   D-Glycerate 2-phosphate <=> H2O + Phosphoenolpyruvate  (cytosol)
   Genes: WP_071393619.1

3. Pyruvate kinase, EC 2.7.1.40
   ADP + H+ + Phosphoenolpyruvate => ATP + Pyruvate  (cytosol)
   Genes: WP_071396007.1

4. L-lactate dehydrogenase, EC 1.1.1.27
   L-Lactate + NAD+ <=> H+ + NADH + Pyruvate  (cytosol)
   Genes: WP_071392900.1

5. Pyruvate dehydrogenase, EC 2.3.1.12
   CoA + NAD+ + Pyruvate => Acetyl-CoA + CO2 + NADH  (cytosol)
   Genes: (WP_071395487.1 and WP_071395488.1 and WP_071395489.1) or (WP_071395487.1 and WP_071395488.1 and WP_071395489.1 and WP_071395490.1)

6. Phosphoenolpyruvate synthase, EC 2.7.9.2
   ATP + H2O + Pyruvate => AMP + 2 H+ + Phosphoenolpyruvate + Phosphate  (cytosol)
   Genes: WP_071396312.1

7. Glycine-cleavage complex, EC 1.8.1.4
   NAD+ + Dihydrolipolprotein => H+ + NADH + Lipoylprotein  (cytosol)
   Genes: WP_071395487.1 or WP_071396540.1

8. Phosphoglycerate mutase, EC 5.4.2.12
   D-Glycerate 2-phosphate <=> 3-Phospho-D-glycerate  (cytosol)
   Genes: WP_071396119.1

9. Fructose 6-phosphate aldolase, EC 4.1.2
   D-Fructose 6-phosphate <=> Dihydroxyacetone + Glyceraldehyde 3-phosphate  (cytosol)
   Genes: WP_071393005.1

10. Fructose-bisphosphate aldolase, EC 4.1.2.13
   D-Fructose 1,6-bisphosphate <=> Dihydroxyacetone phosphate + Glyceraldehyde 3-phosphate  (cytosol)
   Genes: WP_071393265.1

11. Triose-phosphate isomerase, EC 5.3.1.1
   Dihydroxyacetone phosphate <=> Glyceraldehyde 3-phosphate  (cytosol)
   Genes: WP_071393617.1

12. Glyceraldehyde-3-phosphate dehydrogenase, EC 1.2.1.59
   Glyceraldehyde 3-phosphate + NAD+ + Phosphate <=> 3-Phospho-D-glyceroyl phosphate + H+ + NADH  (cytosol)
   Genes: WP_071393615.1

13. Glyceraldehyde-3-phosphate dehydrogenase (NAD(P)+) (phosphorylating), EC 1.2.1.59
   3-Phospho-D-glyceroyl phosphate + H+ + NADPH => Glyceraldehyde 3-phosphate + NADP+ + Phosphate  (cytosol)
   Genes: WP_071395994.1

14. Fructose-bisphosphatase, EC 3.1.3.11
   D-Fructose 1,6-bisphosphate + H2O => D-Fructose 6-phosphate + Phosphate  (cytosol)
   Genes: WP_071393269.1 or WP_071393387.1

15. Phosphofructokinase, EC 2.7.1.11
   ATP + D-Fructose 6-phosphate => ADP + D-Fructose 1,6-bisphosphate + H+  (cytosol)
   Genes: WP_071396008.1

16. Glucose-6-phosphate isomerase, EC 5.3.1.9
   D-Glucose 6-phosphate <=> D-Fructose 6-phosphate  (cytosol)
   Genes: WP_071393711.1

17. Glucose-6-phosphate phosphatase, EC 3.1.3.9
   D-Glucose 6-phosphate + H2O => D-Glucose + Phosphate  (cytosol)
   Genes: WP_071393874.1 or WP_084786738.1

18. Hexokinase (D-glucose:ATP), EC 2.7.1.2
   ATP + D-Glucose => ADP + D-Glucose 6-phosphate + H+  (cytosol)
   Genes: WP_071392962.1 or WP_084786887.1

19. Glycogen phosphorylase
   Glycogen + Phosphate => D-Glucose 1-phosphate  (cytosol)
   Genes: WP_071393751.1

20. Glucose-1-phosphate adenylyltransferase, EC 2.7.7.27
   ATP + D-Glucose 1-phosphate + H+ => ADPglucose + Diphosphate  (cytosol)
   Genes: WP_071393748.1 or WP_071393749.1 or WP_071396088.1

21. Glycogen synthase (ADPGlc), EC 2.4.1.21
   ADPglucose => ADP + Glycogen + H+  (cytosol)
   Genes: WP_071393750.1 or WP_071395570.1